One subsystem of EMBL GEMs Nakamurella multipartita DSM 44233, a genome-scale metabolic model of Nakamurella multipartita DSM 44233: 11 reactions and 2 genes.
The model file names no subsystems; reactions are grouped by the subsystem or pathway that their identifiers have in BiGG, VMH, KEGG or MetaCyc, so a group may be only a fragment of its pathway.

- 2-Dehydro-D-gluconate [extracellular space] ⇌ 2-Dehydro-D-gluconate [periplasm]. Ketogluconate transport via diffusion  extracellular to periplasm, no gene assigned.
- 3,4-Dihydroxybenzoate [extracellular space] ⇌ 3,4-Dihydroxybenzoate [periplasm]. 3,4DHBZt2, no gene assigned.
- 3-Methylbutanoic acid [extracellular space] ⇌ 3-Methylbutanoic acid [periplasm]. 3-methylbutanoic acid transport via diffusion (extracellular to periplasm), encoded by WP_086008568.1.
- 4-Hydroxybenzoate [extracellular space] ⇌ 4-Hydroxybenzoate [periplasm]. 4-Hydroxybenzoate transport (extracellular), encoded by WP_086008568.1.
- Arsenate [extracellular space] ⇌ Arsenate [periplasm]. Arsenate transporter (extracellular to periplasm), encoded by WP_086008568.1.
- Benzoate [extracellular space] ⇌ Benzoate [periplasm]. Benzoate transport via diffusion (extracellular to periplasm), encoded by WP_086008568.1.
- Guanine [extracellular space] ⇌ Guanine [periplasm]. Guanine transport via diffusion (extracellular to periplasm), encoded by WP_086008568.1.
- 4-Hydroxyphenylacetate [extracellular space] ⇌ 4-Hydroxyphenylacetate [periplasm]. 4-hydroxyphenylacetate transport via diffusion (extracellular to periplasm), encoded by WP_015748203.1.
- Isobutyrate [extracellular space] ⇌ Isobutyrate [periplasm]. Isobutyrate transport via diffusion (extracellular to periplasm), encoded by WP_086008568.1.
- Protoheme [periplasm] → Protoheme [extracellular space]. Protoheme transport irreversible out via diffusion (periplasm to extracellular), no gene assigned.
- Toluene [extracellular space] ⇌ Toluene [periplasm]. Toluene  outer membrane porin transport, encoded by WP_086008568.1.

Genes: WP_086008568.1, WP_015748203.1

Subsystem: Transport, Outer Membrane